LPS lipid A biosynthesis in Vibrio chagasii

Class: Bacterial outer membrane biogenesis. Proteins placed by automatic annotation (unreviewed entries).

Member: UDP-N-acetylglucosamine diphosphorylase (EC 2.7.7.23); glucosamine-1-phosphate N-acetyltransferase (EC 2.3.1.157). Genes: glmU (BTO10_19960, A0A2S7V900)
  N-acetyl-alpha-D-glucosamine 1-phosphate + UTP + H(+) = UDP-N-acetyl-alpha-D-glucosamine + diphosphate [RHEA:13509]
  alpha-D-glucosamine 1-phosphate + acetyl-CoA = N-acetyl-alpha-D-glucosamine 1-phosphate + CoA + H(+) [RHEA:13725]
Member: UDP-3-O-(3-hydroxymyristoyl)glucosamine N-acyltransferase (EC 2.3.1.191). Genes: lpxD (BTO10_18200, A0A2S7VGP8)
  a UDP-3-O-[(3R)-3-hydroxyacyl]-alpha-D-glucosamine + a (3R)-hydroxyacyl-[ACP] = a UDP-2-N,3-O-bis[(3R)-3-hydroxyacyl]-alpha-D-glucosamine + holo-[ACP] + H(+) [RHEA:53836]
Member: lipid-A-disaccharide synthase (EC 2.4.1.182). Genes: lpxB (BTO10_18185, A0A2S7VGD7)
  a lipid X + a UDP-2-N,3-O-bis[(3R)-3-hydroxyacyl]-alpha-D-glucosamine = a lipid A disaccharide + UDP + H(+) [RHEA:67828]
